GARS1
Organism: Homo sapiens
Evidence: text mining, prediction, high-throughput screens or automatic expansion of pathway diagrams; not curated as such by hand
Identifier: P41250
Protein name: Glycine--tRNA ligase

Text-mined or predicted regulation:
1. Transcription factors without a cited paper, each regulates transcription of GARS1: CEBPA, CTCF, E2F1, E2F4, EGR1, ETS1, FOS, GATA2, GATA3, MITF, TFAP2C, ZNF263 [PAZAR, DoRothEA confidence D]; ELF1, MYC [ENCODE-proximal]; ELF5, GLYR1, NR1H2 [ReMap, DoRothEA confidence D]